L-lysine degradation via saccharopine pathway in Helopsaltes ochotensis

Class: Amino-acid degradation. Proteins placed by automatic annotation (unreviewed entries).

Sub-pathway: glutaryl-CoA from L-lysine
Step 1 of 6: saccharopine dehydrogenase (NAD(+), L-glutamate-forming) (EC 1.5.1.9); saccharopine dehydrogenase (NADP(+), L-lysine-forming) (EC 1.5.1.8). Genes: Aass (LOCOCH_R06566, A0A7L1RPU2)
  L-saccharopine + NAD(+) + H2O = (S)-2-amino-6-oxohexanoate + L-glutamate + NADH + H(+) [RHEA:24520]
  L-saccharopine + NADP(+) + H2O = L-lysine + 2-oxoglutarate + NADPH + H(+) [RHEA:19373]

Not placed at a step:
Other members. Genes: Dlst (LOCOCH_R10579, A0A7L1RGA7)
